MapMan bin: Protein modification > cysteine disulfide formation > chloroplast > protein disulfide isomerase (SCO2/CYO1)
Species: Chenopodium quinoa
Database: MapMan bin assignment (MapMan store resource 546)
Identifier: 18.12.2.3
Parent bin: Protein modification > cysteine disulfide formation > chloroplast

Genes assigned to this bin (1):
- aur62016784-ra
